Pathway: Tyrosine metabolism - Cucurbita maxima (winter squash)
KEGG pathway cmax00350
Organism: Cucurbita maxima (winter squash) (Eukaryotes > Plants > Eudicots > Cucumber family)
Projected from a reference pathway through KEGG orthologs, so not all of it need apply to this organism.
Class: Metabolism > Amino acid metabolism

[Tyrosine degradation, tyrosine => homogentisate (module M00044, complete in this genome)]
1) L-Tyrosine <=> 3-(4-Hydroxyphenyl)pyruvate. L-Tyrosine + 2-Oxoglutarate <=> 3-(4-Hydroxyphenyl)pyruvate + L-Glutamate (R00734, EC 2.6.1.1, 2.6.1.5, 2.6.1.9). Catalysed by aspartate aminotransferase, chloroplastic: 111491805, 111496202; tyrosine aminotransferase: 111469691, 111469693, 111469736, 111469919, 111480434; histidinol-phosphate aminotransferase: 111470901, 111477150; aspartate aminotransferase, cytoplasmic: 111476984, 111480790; aspartate aminotransferase, mitochondrial: 111468196, 111478240, 111486028; bifunctional aspartate aminotransferase and glutamate/aspartate-prephenate aminotransferase: 111480013.
2) 3-(4-Hydroxyphenyl)pyruvate => Homogentisate. 3-(4-Hydroxyphenyl)pyruvate + Oxygen <=> Homogentisate + CO2 (R02521, EC 1.13.11.27). Catalysed by 4-hydroxyphenylpyruvate dioxygenase: 111477057, 111480351.
3) Homogentisate => 4-Maleylacetoacetate. Homogentisate + Oxygen <=> 4-Maleylacetoacetate (R02519, EC 1.13.11.5). Catalysed by homogentisate 1,2-dioxygenase: 111479699.
4) 4-Maleylacetoacetate <=> 4-Fumarylacetoacetate (R03181, EC 5.2.1.2). Catalysed by maleylacetoacetate isomerase: 111472763, 111499784.
5) 4-Fumarylacetoacetate => Acetoacetate + Fumarate. Acetoacetate + Fumarate <=> 4-Fumarylacetoacetate + H2O (R01364, EC 3.7.1.2). Catalysed by fumarylacetoacetase: 111478824, 111497025.

[Further reactions]
* 3,4-Dihydroxy-L-phenylalanine => Dopamine. 3,4-Dihydroxy-L-phenylalanine <=> Dopamine + CO2 (R02080, EC 4.1.1.28). Catalysed by aromatic-L-amino-acid/L-tryptophan decarboxylase: 111466833, 111490414, 111495556.
* L-Tyrosine => 3,4-Dihydroxy-L-phenylalanine. Oxygen + 2 L-Tyrosine <=> 2 3,4-Dihydroxy-L-phenylalanine (R00031, EC 1.10.3.1). Catalysed by polyphenol oxidase: 111490108, 111495764, 111495765.
* 3,4-Dihydroxy-L-phenylalanine => Dopaquinone. Oxygen + 2 3,4-Dihydroxy-L-phenylalanine <=> 2 Dopaquinone + 2 H2O (R00045, EC 1.10.3.1). Catalysed by polyphenol oxidase: 111490108, 111495764, 111495765.
* 3-(3,4-Dihydroxyphenyl)pyruvate => (R)-3-(3,4-Dihydroxyphenyl)lactate. (R)-3-(3,4-Dihydroxyphenyl)lactate + NAD+ <=> 3-(3,4-Dihydroxyphenyl)pyruvate + NADH + H+ (R03373, EC 1.1.1.237). Catalysed by hydroxyphenylpyruvate reductase: 111488676.
* 3-(3,4-Dihydroxyphenyl)pyruvate => (R)-3-(3,4-Dihydroxyphenyl)lactate. (R)-3-(3,4-Dihydroxyphenyl)lactate + NADP+ <=> 3-(3,4-Dihydroxyphenyl)pyruvate + NADPH + H+ (R12252, EC 1.1.1.237). Catalysed by hydroxyphenylpyruvate reductase: 111488676.
* L-Tyrosine => Tyramine. L-Tyrosine <=> Tyramine + CO2 (R00736, EC 4.1.1.28). Catalysed by aromatic-L-amino-acid/L-tryptophan decarboxylase: 111466833, 111490414, 111495556.
* Tyramine => 4-Hydroxyphenylacetaldehyde. Tyramine + H2O + Oxygen <=> 4-Hydroxyphenylacetaldehyde + Ammonia + Hydrogen peroxide (R02382, EC 1.4.3.21). Catalysed by primary-amine oxidase: 111485824, 111491661, 111497663, 111498880, 111498964, 111498965.
* 3-Fumarylpyruvate => Pyruvate + Fumarate. 3-Fumarylpyruvate + H2O <=> Fumarate + Pyruvate (R01085, EC 3.7.1.5). Catalysed by acylpyruvate hydrolase: 111479470.
* L-Tyrosine => Dopaquinone. 3,4-Dihydroxy-L-phenylalanine + L-Tyrosine + Oxygen <=> Dopaquinone + 3,4-Dihydroxy-L-phenylalanine + H2O (R02078, EC 1.10.3.1). Catalysed by polyphenol oxidase: 111490108, 111495764, 111495765.
* 3-(4-Hydroxyphenyl)pyruvate <=> 2-Hydroxy-3-(4-hydroxyphenyl)propenoate (R03342, EC 5.3.2.1). Catalysed by phenylpyruvate tautomerase: 111466128, 111471895, 111478343.
* Dopamine => 3,4-Dihydroxyphenylacetaldehyde. Dopamine + H2O + Oxygen <=> 3,4-Dihydroxyphenylacetaldehyde + Ammonia + Hydrogen peroxide (R04300, EC 1.4.3.21). Catalysed by primary-amine oxidase: 111485824, 111491661, 111497663, 111498880, 111498964, 111498965.
* (R)-3-(4-Hydroxyphenyl)lactate <=> 3-(4-Hydroxyphenyl)pyruvate. (R)-3-(4-Hydroxyphenyl)lactate + NAD+ <=> 3-(4-Hydroxyphenyl)pyruvate + NADH + H+ (R03337, EC 1.1.1.237). Catalysed by hydroxyphenylpyruvate reductase: 111488676.
* (R)-3-(4-Hydroxyphenyl)lactate <=> 3-(4-Hydroxyphenyl)pyruvate. (R)-3-(4-Hydroxyphenyl)lactate + NADP+ <=> 3-(4-Hydroxyphenyl)pyruvate + NADPH + H+ (R03339, EC 1.1.1.237). Catalysed by hydroxyphenylpyruvate reductase: 111488676.
* 3,4-Dihydroxyphenylethyleneglycol <=> 3,4-Dihydroxymandelaldehyde. 3,4-Dihydroxyphenylethyleneglycol + NAD+ <=> 3,4-Dihydroxymandelaldehyde + NADH + H+ (R04880, EC 1.1.1.1). Catalysed by alcohol dehydrogenase: 111469055, 111491119, 111495637; S-(hydroxymethyl)glutathione dehydrogenase / alcohol dehydrogenase: 111488173, 111493972, 111493977, 111493979, 111493980, 111493981, 111498147; alcohol dehydrogenase class-P: 111469055, 111473986, 111480592, 111480672, 111491119, 111495637.

[Compounds on the reference map, across all species]
Pyruvate; Succinate; L-Tyrosine; Fumarate; Phenol; Acetoacetate; Succinate semialdehyde; 3,4-Dihydroxy-L-phenylalanine; Tyramine; Hydroquinone; Homogentisate; L-Noradrenaline; 2,5-Dihydroxybenzoate; 4-Hydroxyphenylacetate; L-Adrenaline; 4-Coumarate; Dopaquinone; 4-Maleylacetoacetate; 3,5-Diiodo-L-tyrosine; 4-Fumarylacetoacetate; 3,4-Dihydroxyphenylacetate; 3-(4-Hydroxyphenyl)pyruvate; Maleic acid; L-Dopachrome; Thyroxine; Rosmarinate; Maleylpyruvate; N-Methyltyramine; Triiodothyronine; 3-Fumarylpyruvate; 3-Iodo-L-tyrosine; 2-Oxohept-3-enedioate; 4-Chlorophenylacetate; Dopamine; 4-Hydroxyphenylacetaldehyde; (R)-3-(4-Hydroxyphenyl)lactate; 3,4-Dihydroxyphenylacetaldehyde; 3-(3,4-Dihydroxyphenyl)pyruvate; 5-Carboxy-2-oxohept-3-enedioate; 5,6-Dihydroxyindole-2-carboxylate; 5-Carboxymethyl-2-hydroxymuconate; 3-Amino-3-(4-hydroxyphenyl)propanoate; 2-Hydroxy-5-carboxymethylmuconate semialdehyde; 4-(L-Alanin-3-yl)-2-hydroxy-cis,cis-muconate 6-semialdehyde; 5-(L-Alanin-3-yl)-2-hydroxy-cis,cis-muconate 6-semialdehyde; 4-Hydroxyphenylacetyl-CoA; 2-Hydroxy-3-(4-hydroxyphenyl)propenoate; 3,4-Dihydroxyphenylethyleneglycol; 3,4-Dihydroxymandelaldehyde; 5,6-Dihydroxyindole; Indole-5,6-quinone; 3,4-Dihydroxymandelate; 3-Methoxy-4-hydroxyphenylacetaldehyde; Homovanillate; 3-Methoxy-4-hydroxyphenylglycolaldehyde; 3-Methoxy-4-hydroxymandelate; Gentisate aldehyde; 3-Methoxytyramine; L-Metanephrine; L-Normetanephrine; 3-Hydroxyphenylacetate; 3-Methoxy-4-hydroxyphenylethyleneglycol; 4-Hydroxyphenylacetylglutamic acid; p-Hydroxyphenylacetylglycine; 2-Hydroxyhepta-2,4-dienedioate; 2-Carboxy-2,3-dihydro-5,6-dihydroxyindole; 4-Hydroxyphenylethanol; Salidroside; Stizolobate; Stizolobinate; Hordenine; 2,4-Dihydroxyhept-2-enedioate; 3,4-Dihydroxyphenylpropanoate; Cysteinyldopa; Phaeomelanin; Eumelanin; 5,6-Indolequinone-2-carboxylic acid; (R)-3-(3,4-Dihydroxyphenyl)lactate; Atromentin

[Modules complete in this genome]
* Tyrosine degradation, tyrosine => homogentisate (M00044)

[Related pathways]
* Citrate cycle (TCA cycle); Phenylalanine metabolism; Phenylalanine, tyrosine and tryptophan biosynthesis; Pyruvate metabolism; Butanoate metabolism; Phenylpropanoid biosynthesis; Isoquinoline alkaloid biosynthesis
